Araip.YL288 targets
Arachis ipaensis, PlantRegMap

Method: promoter scan with the factor's binding motif, no further support

Genes with the motif in their promoter (226):
Araip.07SE9, Araip.08FP4, Araip.0D4EB, Araip.0F7E3, Araip.0UQ5V, Araip.0YB7K, Araip.1117E, Araip.174R1, Araip.1A5BM, Araip.1HU25, Araip.1Y36Y, Araip.22GD4, Araip.23M3Y, Araip.24T6U, Araip.254U2, Araip.25PGS, Araip.2JW96, Araip.2P1J7, Araip.2Q7RI, Araip.2SM19, Araip.2UZ36, Araip.2Y7ZS, Araip.2Z76U, Araip.3D6TK, Araip.3F9DH,
Araip.3FK0B, Araip.3M7IC, Araip.3W21Y, Araip.406J3, Araip.456FU, Araip.4I7GM, Araip.50B92, Araip.55G54, Araip.5AH4G, Araip.5E5YT, Araip.5J1JM, Araip.5MR6X, Araip.5VX8G, Araip.5YX35, Araip.5ZD7S, Araip.6453M, Araip.6B3FB, Araip.6ZJ3N, Araip.72448, Araip.77I00, Araip.79H77, Araip.7JA5Q, Araip.7Q6WT, Araip.7U0UJ, Araip.7UB2Y,
Araip.7Z0A3, Araip.81BIN, Araip.84N0H, Araip.87K0L, Araip.8C5FW, Araip.8F3VH, Araip.8F6MX, Araip.8HG4H, Araip.8JW62, Araip.8K1LK, Araip.92L0C, Araip.9DV72, Araip.9G4LV, Araip.9N38Y, Araip.9Q1WV, Araip.A204C, Araip.A30HP, Araip.A523G, Araip.AD8HG, Araip.AFD6R, Araip.AJ99C, Araip.B1Q5C, Araip.B5565, Araip.B5FYI, Araip.B8YA7,
Araip.B9QE7, Araip.BCA9V, Araip.BDC4Y, Araip.BEA4S, Araip.BHV1A, Araip.BNX3S, Araip.BQN5J, Araip.BUW68, Araip.C0Y3A, Araip.C7I2V, Araip.C7WTW, Araip.CBX44, Araip.CP2BE, Araip.CT0LW, Araip.CV9I5, Araip.D2TDV, Araip.D6I05, Araip.D6IXM, Araip.D72J4, Araip.DE8BE, Araip.DFU9Y, Araip.DM2H4, Araip.DVX7U, Araip.DW3Y4, Araip.DWF6Z,
Araip.E0VCC, Araip.E6TMS, Araip.EJ22R, Araip.EK9Q1, Araip.F4A5I, Araip.F77JF, Araip.F7999, Araip.F9ULB, Araip.FKF0I, Araip.FU667, Araip.G1HKM, Araip.G3R6I, Araip.G4GLJ, Araip.G4PE5, Araip.G9SCQ, Araip.GBH8B, Araip.GI4T0, Araip.GQX1K, Araip.GS5D1, Araip.HB16H, Araip.HED5Y, Araip.HW1D0, Araip.I2QPU, Araip.I3TLX, Araip.I87AY,
Araip.I9L12, Araip.IHI8C, Araip.IL31V, Araip.IRU7H, Araip.ITF7X, Araip.ITN4D, Araip.JVJ09, Araip.K0K66, Araip.K0TQW, Araip.K0ZJI, Araip.K56L2, Araip.K5CPZ, Araip.KBI5C, Araip.L0TFD, Araip.L3A4T, Araip.L7ZA4, Araip.LAN0P, Araip.LJH0Z, Araip.LK6RI, Araip.M5LYU, Araip.MLC5R, Araip.MN7Z7, Araip.N3G6M, Araip.N3W3L, Araip.N9VWI,
Araip.NHE71, Araip.NI1B2, Araip.NM39U, Araip.NTQ7I, Araip.P048V, Araip.PKY1V, Araip.PLB46, Araip.PRT1U, Araip.Q61XZ, Araip.Q6C8U, Araip.Q9692, Araip.QE51A, Araip.QHV4Z, Araip.R14DN, Araip.RLZ5T, Araip.RPU1L, Araip.RQ84L, Araip.S0CE8, Araip.S2G3B, Araip.SK3LP, Araip.SV2E0, Araip.SWA4I, Araip.T1VBD, Araip.T25HF, Araip.T3E7Q,
Araip.T42NE, Araip.TPM3R, Araip.U3WWR, Araip.U81XM, Araip.USS5D, Araip.UUZ6A, Araip.V7N0F, Araip.V8XXW, Araip.VAZ7A, Araip.VB5Z1, Araip.VEU5Q, Araip.VH3W9, Araip.VR25L, Araip.VT49U, Araip.VTG4C, Araip.VZC3M, Araip.W0K3G, Araip.W0S2T, Araip.W4FWW, Araip.W5HJS, Araip.WCG4F, Araip.WFE3U, Araip.WRN93, Araip.WS6S0, Araip.X05NJ,
Araip.X0WHI, Araip.X11II, Araip.X2QNI, Araip.X8YYD, Araip.XA1DG, Araip.XLT7E, Araip.Y69WY, Araip.Y86IL, Araip.Y9HHS, Araip.YA67Z, Araip.YDT39, Araip.YF32I, Araip.YGJ1S, Araip.YRY38, Araip.Z2UT4, Araip.Z2W11, Araip.Z4ATC, Araip.Z9LLX, Araip.ZF8FB, Araip.ZI89S, Araip.ZJN5R, Araip.ZJU71, Araip.ZL1WA, Araip.ZMN09, Araip.ZN2A5,
Araip.ZN4DN
